# Protein homeostasis > ubiquitin-proteasome system > ubiquitin-fold protein conjugation > ubiquitin conjugation (ubiquitylation) > ubiquitin-ligase E3 activities > RING-domain E3 ligase activities > E3 ubiquitin ligase (PIR)

Organism: Vaccinium macrocarpon
Source: MapMan bin assignment (PLAZA 5.0)

Genes assigned to this bin (4):
- vmacro00340
- vmacro08240
- vmacro15288
- vmacro02535

Identifier: 19.2.2.1.4.3.7
Parent bin: Protein homeostasis > ubiquitin-proteasome system > ubiquitin-fold protein conjugation > ubiquitin conjugation (ubiquitylation) > ubiquitin-ligase E3 activities > RING-domain E3 ligase activities
